A KEGG organism pathway
Organism: Conger conger (European conger) (Eukaryotes > Animals > Fishes > other Teleostei)
Genes are placed on KEGG's reference pathway by orthology. The organism may not use every step.

## Reaction sequence 1
1. L-Lysine => N6-(L-1,3-Dicarboxypropyl)-L-lysine. N6-(L-1,3-Dicarboxypropyl)-L-lysine + NADP+ + H2O <=> L-Lysine + 2-Oxoglutarate + NADPH + H+ (R00716, EC 1.5.1.8). Catalysed by alpha-aminoadipic semialdehyde synthase: 133135312, aass (133135425).
2. N6-(L-1,3-Dicarboxypropyl)-L-lysine <=> L-2-Aminoadipate 6-semialdehyde. N6-(L-1,3-Dicarboxypropyl)-L-lysine + NAD+ + H2O <=> L-Glutamate + L-2-Aminoadipate 6-semialdehyde + NADH + H+ (R02313, EC 1.5.1.9). Catalysed by alpha-aminoadipic semialdehyde synthase: 133135312, aass.
3. L-2-Aminoadipate 6-semialdehyde => L-2-Aminoadipate. L-2-Aminoadipate 6-semialdehyde + NAD+ + H2O <=> L-2-Aminoadipate + NADH + H+ (R03102, EC 1.2.1.31). Catalysed by aldehyde dehydrogenase family 7 member A1: aldh7a1 (133141910). Alternatively: L-2-Aminoadipate 6-semialdehyde + NADP+ + H2O <=> L-2-Aminoadipate + NADPH + H+ (R03103, EC 1.2.1.31). Catalysed by aldehyde dehydrogenase family 7 member A1: aldh7a1.
4. L-2-Aminoadipate <=> 2-Oxoadipate. L-2-Aminoadipate + 2-Oxoglutarate <=> 2-Oxoadipate + L-Glutamate (R01939, EC 2.6.1.39). Catalysed by kynurenine/2-aminoadipate aminotransferase: aadat (133135228).
5. 2-Oxoadipate + Enzyme N6-(lipoyl)lysine => [Dihydrolipoyllysine-residue succinyltransferase] S-glutaryldihydrolipoyllysine. 2-Oxoadipate + Enzyme N6-(lipoyl)lysine <=> [Dihydrolipoyllysine-residue succinyltransferase] S-glutaryldihydrolipoyllysine + CO2 (R01940, EC 1.2.4.-). Catalysed by 2-oxoadipate dehydrogenase E1 component: dhtkd1 (133134673). Alternatively: 2-Oxoadipate + Thiamin diphosphate <=> 4-Carboxy-1-hydroxybutyryl-ThPP + CO2 (R13166, EC 1.2.4.-). Catalysed by 2-oxoadipate dehydrogenase E1 component: dhtkd1. Then: 4-Carboxy-1-hydroxybutyryl-ThPP + Enzyme N6-(lipoyl)lysine <=> [Dihydrolipoyllysine-residue succinyltransferase] S-glutaryldihydrolipoyllysine + Thiamin diphosphate (R13167, EC 1.2.4.-). Catalysed by 2-oxoadipate dehydrogenase E1 component: dhtkd1.
6. [Dihydrolipoyllysine-residue succinyltransferase] S-glutaryldihydrolipoyllysine => Glutaryl-CoA. Glutaryl-CoA + Enzyme N6-(dihydrolipoyl)lysine <=> CoA + [Dihydrolipoyllysine-residue succinyltransferase] S-glutaryldihydrolipoyllysine (R02571, EC 2.3.1.61). Catalysed by 2-oxoglutarate dehydrogenase E2 component (dihydrolipoamide succinyltransferase): dlst (133108599), 133129724.
- Alternative to steps 5-6: 2-Oxoadipate => Glutaryl-CoA. 2-Oxoadipate + CoA + NAD+ <=> Glutaryl-CoA + CO2 + NADH + H+ (R01933, EC 1.2.1.-). Catalysed by dihydrolipoyl dehydrogenase: dldh (133135714); 2-oxoglutarate dehydrogenase E2 component (dihydrolipoamide succinyltransferase): dlst, 133129724; 2-oxoadipate dehydrogenase E1 component: dhtkd1.
7. New starting compound: Enzyme N6-(dihydrolipoyl)lysine => Enzyme N6-(lipoyl)lysine. Enzyme N6-(dihydrolipoyl)lysine + NAD+ <=> Enzyme N6-(lipoyl)lysine + NADH + H+ (R07618, EC 1.8.1.4). Catalysed by dihydrolipoyl dehydrogenase: dldh.
8. From the product of step 6: Glutaryl-CoA => Crotonoyl-CoA. Glutaryl-CoA + Electron-transferring flavoprotein <=> Crotonoyl-CoA + Reduced electron-transferring flavoprotein + CO2 (R02488, EC 1.3.8.6). Catalysed by glutaryl-CoA dehydrogenase: gcdhb (133115274), gcdha (133121864).
9. Crotonoyl-CoA => (S)-3-Hydroxybutanoyl-CoA. (S)-3-Hydroxybutanoyl-CoA <=> Crotonoyl-CoA + H2O (R03026, EC 4.2.1.17). Catalysed by enoyl-CoA hydratase: echs1 (133118425); enoyl-CoA hydratase / 3-hydroxyacyl-CoA dehydrogenase / 3,2-trans-enoyl-CoA isomerase: ehhadh (133123744); enoyl-CoA hydratase / long-chain 3-hydroxyacyl-CoA dehydrogenase: hadhaa (133129408).
10. (S)-3-Hydroxybutanoyl-CoA <=> Acetoacetyl-CoA. (S)-3-Hydroxybutanoyl-CoA + NAD+ <=> Acetoacetyl-CoA + NADH + H+ (R01975, EC 1.1.1.35). Catalysed by 3-hydroxyacyl-CoA dehydrogenase: hadh (133130908); enoyl-CoA hydratase / 3-hydroxyacyl-CoA dehydrogenase / 3,2-trans-enoyl-CoA isomerase: ehhadh.

## Further reactions
- Acetoacetyl-CoA => Acetyl-CoA. 2 Acetyl-CoA <=> CoA + Acetoacetyl-CoA (R00238, EC 2.3.1.9). Catalysed by acetyl-CoA C-acetyltransferase: acat2 (133127987), acat1 (133132851).
- L-Pipecolate => (S)-2,3,4,5-Tetrahydropyridine-2-carboxylate. L-Pipecolate + Oxygen <=> (S)-2,3,4,5-Tetrahydropyridine-2-carboxylate + Hydrogen peroxide (R02204, EC 1.5.3.7). Catalysed by sarcosine oxidase / L-pipecolate oxidase: pipox (133108525).
- Protein lysine => Procollagen 5-hydroxy-L-lysine. Protein lysine + 2-Oxoglutarate + Oxygen <=> Procollagen 5-hydroxy-L-lysine + Succinate + CO2 (R03376, EC 1.14.11.4). Catalysed by procollagen-lysine,2-oxoglutarate 5-dioxygenase 1: plod1a (133138908); procollagen-lysine,2-oxoglutarate 5-dioxygenase 2: plod2 (133126815); lysyl hydroxylase/galactosyltransferase/glucosyltransferase: plod3 (133123774).
- Procollagen 5-hydroxy-L-lysine => 5-(D-Galactosyloxy)-L-lysine-procollagen. UDP-alpha-D-galactose + Procollagen 5-hydroxy-L-lysine <=> UDP + 5-(D-Galactosyloxy)-L-lysine-procollagen (R03380, EC 2.4.1.50). Catalysed by collagen beta-1,O-galactosyltransferase: cercam (133105453), colgalt1a (133114553), 133122666, colgalt2b (133126936), 133128882; lysyl hydroxylase/galactosyltransferase/glucosyltransferase: plod3.
- L-Hydroxylysine => 5-Phosphooxy-L-lysine. GTP + L-Hydroxylysine <=> GDP + 5-Phosphooxy-L-lysine (R03378, EC 2.7.1.81). Catalysed by hydroxylysine kinase: 133118464.
- 5-Phosphooxy-L-lysine => L-2-Aminoadipate 6-semialdehyde. 5-Phosphooxy-L-lysine + H2O <=> L-2-Aminoadipate 6-semialdehyde + Ammonia + Orthophosphate (R10270, EC 4.2.3.134). Catalysed by 5-phosphonooxy-L-lysine phospho-lyase: phykpl (133123388).
- Protein lysine => Protein N6-methyl-L-lysine. Protein lysine + S-Adenosyl-L-methionine <=> Protein N6-methyl-L-lysine + S-Adenosyl-L-homocysteine (R03875, EC 2.1.1.354, 2.1.1.355, 2.1.1.356, 2.1.1.357, 2.1.1.359, 2.1.1.360, 2.1.1.361, 2.1.1.364, 2.1.1.367, 2.1.1.370, 2.1.1.371, 2.1.1.60). Catalysed by [histone H3]-lysine9 N-methyltransferase (ecotropic virus integration site 1 protein): mecom (133107862); [histone H3]-lysine4 N-trimethyltransferase ASH1L: 133123957, ash1l (133136395); [histone H3]-lysine4 N-trimethyltransferase MLL1: kmt2a (133107546), 133132198; [histone H3]-lysine4 N-trimethyltransferase MLL2: 133110709, kmt2d (133138156); [histone H3]-lysine4 N-trimethyltransferase MLL3: 133127441, 133138029; [histone H3]-lysine4 N-trimethyltransferase MLL5: 133118848, kmt2e (133135301); [histone H3]-lysine9 N-trimethyltransferase SUV39H: suv39h1a (133139269); [histone H3]-lysine9 N-trimethyltransferase EHMT: ehmt2 (133137160), ehmt1a (133140285), ehmt1b (133142185); [histone H3]-lysine4 N-trimethyltransferase SETD1: setd1a (133114652), 133140077, 133141734; [histone H3]-lysine36 N-trimethyltransferase: setd2 (133108847); [histone H3]-lysine36 N-dimethyltransferase NSD2: nsd2 (133131510); [histone H3]-lysine4 N-dimethyltransferase / [histone H3]-lysine27 N-dimethyltransferase: nsd3 (133140014), 133141561; [histone H3]-lysine4/36 N-trimethyltransferase SMYD: smyd3 (133111243), 133128730, smyd1b (133140711), 133141672; [histone H3]-lysine79 N-trimethyltransferase: dot1l (133126136); [histone H4]-lysine20 N-methyltransferase SETD8: kmt5ab (133140101), kmt5aa (133142046); [histone H3]-lysine27 N-trimethyltransferase EZH2: 133126435, 133137030; [histone H3]-lysine4 N-methyltransferase: setd7 (133135556); [histone H3]-lysine9 N-trimethyltransferase PRDM2: prdm2b (133110055), prdm2a (133138838); [histone H3]-lysine36 N-dimethyltransferase SETMAR: setmar (133110578); [histone H3]-lysine4 N-trimethyltransferase MLL4: kmt2bb (133126236), 133136527; [histone H3]-lysine36 N-dimethyltransferase NSD1: nsd1a (133123518), nsd1b (133132457); [histone H3]-lysine27 N-trimethyltransferase EZH1: ezh1 (133122092); [histone H3]-lysine9 N-trimethyltransferase SETDB2: setdb2 (133125154); calmodulin-lysine N-methyltransferase: camkmt (133118339); [histone H4]-lysine20 N-methyltransferase PRDM6: prdm6 (133141276); [histone H3]-lysine4 N-trimethyltransferase PRDM7/9: 133118835, 133118836, 133119313, 133119314, 133119330, 133119332, prdm9 (133120053); [histone H3]-lysine9 N-methyltransferase: prdm16 (133139236).
- Protein N6-methyl-L-lysine => Protein N6,N6-dimethyl-L-lysine. S-Adenosyl-L-methionine + Protein N6-methyl-L-lysine <=> S-Adenosyl-L-homocysteine + Protein N6,N6-dimethyl-L-lysine (R04866, EC 2.1.1.354, 2.1.1.355, 2.1.1.356, 2.1.1.357, 2.1.1.359, 2.1.1.360, 2.1.1.362, 2.1.1.370, 2.1.1.371, 2.1.1.60). Catalysed by [histone H3]-lysine4 N-trimethyltransferase ASH1L: 133123957, ash1l; [histone H3]-lysine4 N-trimethyltransferase MLL1: kmt2a, 133132198; [histone H3]-lysine4 N-trimethyltransferase MLL2: 133110709, kmt2d; [histone H3]-lysine4 N-trimethyltransferase MLL3: 133127441, 133138029; [histone H3]-lysine4 N-trimethyltransferase MLL5: 133118848, kmt2e; [histone H3]-lysine9 N-trimethyltransferase SUV39H: suv39h1a; [histone H3]-lysine9 N-trimethyltransferase EHMT: ehmt2, ehmt1a, ehmt1b; [histone H3]-lysine4 N-trimethyltransferase SETD1: setd1a, 133140077, 133141734; [histone H3]-lysine36 N-trimethyltransferase: setd2; [histone H3]-lysine36 N-dimethyltransferase NSD2: nsd2; [histone H3]-lysine4 N-dimethyltransferase / [histone H3]-lysine27 N-dimethyltransferase: nsd3, 133141561; [histone H3]-lysine4/36 N-trimethyltransferase SMYD: smyd3, 133128730, smyd1b, 133141672; [histone H3]-lysine79 N-trimethyltransferase: dot1l; [histone H4]-N-methyl-L-lysine20 N-methyltransferase: kmt5b (133111515), 133130738; [histone H3]-lysine27 N-trimethyltransferase EZH2: 133126435, 133137030; [histone H3]-lysine9 N-trimethyltransferase PRDM2: prdm2b, prdm2a; [histone H3]-lysine36 N-dimethyltransferase SETMAR: setmar; [histone H3]-lysine4 N-trimethyltransferase MLL4: kmt2bb, 133136527; [histone H3]-lysine36 N-dimethyltransferase NSD1: nsd1a, nsd1b; [histone H3]-lysine27 N-trimethyltransferase EZH1: ezh1; [histone H3]-lysine9 N-trimethyltransferase SETDB2: setdb2; calmodulin-lysine N-methyltransferase: camkmt; [histone H3]-lysine4 N-trimethyltransferase PRDM7/9: 133118835, 133118836, 133119313, 133119314, 133119330, 133119332, prdm9.
- Protein N6,N6-dimethyl-L-lysine => Protein N6,N6,N6-trimethyl-L-lysine. S-Adenosyl-L-methionine + Protein N6,N6-dimethyl-L-lysine <=> S-Adenosyl-L-homocysteine + Protein N6,N6,N6-trimethyl-L-lysine (R04867, EC 2.1.1.354, 2.1.1.355, 2.1.1.356, 2.1.1.359, 2.1.1.360, 2.1.1.366, 2.1.1.60). Catalysed by [histone H3]-lysine4 N-trimethyltransferase ASH1L: 133123957, ash1l; [histone H3]-lysine4 N-trimethyltransferase MLL1: kmt2a, 133132198; [histone H3]-lysine4 N-trimethyltransferase MLL2: 133110709, kmt2d; [histone H3]-lysine4 N-trimethyltransferase MLL3: 133127441, 133138029; [histone H3]-lysine4 N-trimethyltransferase MLL5: 133118848, kmt2e; [histone H3]-lysine9 N-trimethyltransferase SUV39H: suv39h1a; [histone H3]-lysine9 N-trimethyltransferase EHMT: ehmt2, ehmt1a, ehmt1b; [histone H3]-N6,N6-dimethyl-lysine9 N-methyltransferase: setdb1b (133135090); [histone H3]-lysine4 N-trimethyltransferase SETD1: setd1a, 133140077, 133141734; [histone H3]-lysine36 N-trimethyltransferase: setd2; [histone H3]-lysine36 N-dimethyltransferase NSD2: nsd2; [histone H3]-lysine4 N-dimethyltransferase / [histone H3]-lysine27 N-dimethyltransferase: nsd3, 133141561; [histone H3]-lysine4/36 N-trimethyltransferase SMYD: smyd3, 133128730, smyd1b, 133141672; [histone H3]-lysine79 N-trimethyltransferase: dot1l; [histone H3]-lysine27 N-trimethyltransferase EZH2: 133126435, 133137030; [histone H3]-lysine9 N-trimethyltransferase PRDM2: prdm2b, prdm2a; [histone H3]-lysine4 N-trimethyltransferase MLL4: kmt2bb, 133136527; [histone H3]-lysine36 N-dimethyltransferase NSD1: nsd1a, nsd1b; [histone H3]-lysine27 N-trimethyltransferase EZH1: ezh1; [histone H3]-lysine9 N-trimethyltransferase SETDB2: setdb2; calmodulin-lysine N-methyltransferase: camkmt; [histone H3]-lysine4 N-trimethyltransferase PRDM7/9: 133118835, 133118836, 133119313, 133119314, 133119330, 133119332, prdm9.
- N6,N6,N6-Trimethyl-L-lysine => (3S)-3-Hydroxy-N6,N6,N6-trimethyl-L-lysine. N6,N6,N6-Trimethyl-L-lysine + 2-Oxoglutarate + Oxygen <=> (3S)-3-Hydroxy-N6,N6,N6-trimethyl-L-lysine + Succinate + CO2 (R03451, EC 1.14.11.8). Catalysed by trimethyllysine dioxygenase: tmlhe (133132460).
- 4-Trimethylammoniobutanal => 4-Trimethylammoniobutanoate. 4-Trimethylammoniobutanal + NAD+ + H2O <=> 4-Trimethylammoniobutanoate + NADH + H+ (R03283, EC 1.2.1.3, 1.2.1.47). Catalysed by aldehyde dehydrogenase (NAD+): 133107597, 133108646, aldh16a1 (133115053), 133132594, 133132595, 133140119; aldehyde dehydrogenase family 9 member A1: aldh9a1a.1 (133127503); aldehyde dehydrogenase family 7 member A1: aldh7a1.
- 4-Trimethylammoniobutanoate => Carnitine. 4-Trimethylammoniobutanoate + 2-Oxoglutarate + Oxygen <=> Carnitine + Succinate + CO2 (R02397, EC 1.14.11.1). Catalysed by gamma-butyrobetaine dioxygenase: bbox1 (133130611).

Name of this pathway: Lysine degradation - Conger conger (European conger)
KEGG pathway ccog00310
Class: Metabolism > Amino acid metabolism

## Modules complete in this genome
- Lysine degradation, lysine => saccharopine => acetoacetyl-CoA (M00032)
